A KEGG organism pathway
Organism: Brevipalpus obovatus (Eukaryotes > Animals > other Arthropods > Chelicerates)
Projected from a reference pathway through KEGG orthologs, so not all of it need apply to this organism.
Only part of this genome's gene assignments is listed here.

[Reactions]
  Enzyme N6-(dihydrolipoyl)lysine => Enzyme N6-(lipoyl)lysine. Enzyme N6-(dihydrolipoyl)lysine + NAD+ <=> Enzyme N6-(lipoyl)lysine + NADH + H+ (R07618, EC 1.8.1.4). Catalysed by dihydrolipoyl dehydrogenase: 141849759.

Name of this pathway: Lysine degradation - Brevipalpus obovatus
KEGG pathway bobo00310
Class: Metabolism > Amino acid metabolism
